KDO(2)-lipid A biosynthesis in Candidatus Electrothrix aarhusensis

Class: Glycolipid biosynthesis. Proteins placed by automatic annotation (unreviewed entries).

Other members. Genes: acpP (H206_01247, A0A3S3QXG7)
